# Cysteine and methionine metabolism - Desulfomicrobium sp. ZS1
KEGG pathway desu00270
Organism: Desulfomicrobium sp. ZS1 (Prokaryotes > Bacteria > Thermodesulfobacteriota > Desulfomicrobium)
Projected from a reference pathway through KEGG orthologs, so not all of it need apply to this organism.
Class: Metabolism > Amino acid metabolism

Cysteine biosynthesis, serine => cysteine (module M00021, complete in this genome):
1. L-Serine <=> O-Acetyl-L-serine. L-Serine + Acetyl-CoA <=> O-Acetyl-L-serine + CoA (R00586, EC 2.3.1.30). Catalysed by serine O-acetyltransferase: NLA06_05655.
2. O-Acetyl-L-serine + Hydrogen sulfide => L-Cysteine. O-Acetyl-L-serine + Hydrogen sulfide <=> L-Cysteine + Acetate (R00897, EC 2.5.1.47). Catalysed by cysteine synthase: cysK (NLA06_05650).

Methionine biosynthesis, aspartate => homoserine => methionine (module M00017, partly present):
1. L-Aspartate => 4-Phospho-L-aspartate. ATP + L-Aspartate <=> ADP + 4-Phospho-L-aspartate (R00480, EC 2.7.2.4). Catalysed by aspartate kinase: NLA06_03685, NLA06_06995.
2. 4-Phospho-L-aspartate => L-Aspartate 4-semialdehyde. L-Aspartate 4-semialdehyde + Orthophosphate + NADP+ <=> 4-Phospho-L-aspartate + NADPH + H+ (R02291, EC 1.2.1.11). Catalysed by aspartate-semialdehyde dehydrogenase: NLA06_08810.
3. L-Aspartate 4-semialdehyde <=> L-Homoserine. L-Homoserine + NAD+ <=> L-Aspartate 4-semialdehyde + NADH + H+ (R01773, EC 1.1.1.3). Catalysed by homoserine dehydrogenase: NLA06_16835. Alternatively: L-Homoserine + NADP+ <=> L-Aspartate 4-semialdehyde + NADPH + H+ (R01775, EC 1.1.1.3). Catalysed by homoserine dehydrogenase: NLA06_16835.
4. L-Homoserine <=> O-Succinyl-L-homoserine. Succinyl-CoA + L-Homoserine <=> CoA + O-Succinyl-L-homoserine (R01777, EC 2.3.1.46). Catalysed by homoserine O-acetyltransferase/O-succinyltransferase: NLA06_02365.
5. O-Succinyl-L-homoserine => L-Cystathionine. Reaction R03260. No gene is listed for this step.
6. From the product of step 3: L-Homoserine => O-Phospho-L-homoserine. Reaction R01771. No gene is listed for this step.
7. O-Phospho-L-homoserine => L-Cystathionine. Reaction R13363. No gene is listed for this step.
8. L-Cystathionine => L-Homocysteine. L-Cystathionine + H2O <=> L-Homocysteine + Ammonia + Pyruvate (R01286, EC 4.4.1.13). Catalysed by cysteine-S-conjugate beta-lyase: metC (NLA06_10800).
9. L-Homocysteine => L-Methionine. 5-Methyltetrahydrofolate + L-Homocysteine <=> Tetrahydrofolate + L-Methionine (R00946, EC 2.1.1.13). Catalysed by 5-methyltetrahydrofolate--homocysteine methyltransferase: NLA06_09320; methionine synthase / methylenetetrahydrofolate reductase (NADH): NLA06_03310.

Methionine degradation (module M00035, partly present):
1. L-Methionine => S-Adenosyl-L-methionine. Orthophosphate + Diphosphate + S-Adenosyl-L-methionine <=> ATP + L-Methionine + H2O (R00177, EC 2.5.1.6). Catalysed by S-adenosylmethionine synthetase: metK (NLA06_01385).
2. S-Adenosyl-L-methionine => S-Adenosyl-L-homocysteine. Reaction R04858. No gene is listed for this step.
3. S-Adenosyl-L-homocysteine => L-Homocysteine. S-Adenosyl-L-homocysteine + H2O <=> Adenosine + L-Homocysteine (R00192, EC 3.13.2.1). Catalysed by adenosylhomocysteinase: ahcY (NLA06_01380).
4. L-Serine + L-Homocysteine => L-Cystathionine. Reaction R01290. No gene is listed for this step.

Further reactions:
  S-Adenosylmethioninamine => 5'-Methylthioadenosine. S-Adenosylmethioninamine + Putrescine <=> 5'-Methylthioadenosine + Spermidine (R01920, EC 2.5.1.16). Catalysed by spermidine synthase: NLA06_11325.
  5'-Methylthioadenosine => S-Methyl-5-thio-D-ribose 1-phosphate. 5'-Methylthioadenosine + Orthophosphate <=> Adenine + S-Methyl-5-thio-D-ribose 1-phosphate (R01402, EC 2.4.2.28). Catalysed by purine-nucleoside/S-methyl-5'-thioadenosine phosphorylase / adenosine deaminase: NLA06_03645.
  S-Methyl-5-thio-D-ribose 1-phosphate <=> S-Methyl-5-thio-D-ribulose 1-phosphate (R04420, EC 5.3.1.23). Catalysed by methylthioribose-1-phosphate isomerase: mtnA (NLA06_11990).
  Methanethiol => L-Methionine. O-Acetyl-L-homoserine + Methanethiol <=> L-Methionine + Acetate (R00651, EC 2.5.1.49). Catalysed by O-acetylhomoserine (thiol)-lyase: NLA06_02375.
  5'-Methylthioadenosine => 5'-S-Methyl-5'-thioinosine. 5'-Methylthioadenosine + H2O <=> 5'-S-Methyl-5'-thioinosine + Ammonia (R09660, EC 3.5.4.31). Catalysed by 5-methylthioadenosine/S-adenosylhomocysteine deaminase: NLA06_00215.
  L-Aspartate 4-semialdehyde => L-Homocysteine. Hydrogen sulfide + L-Aspartate 4-semialdehyde + 2 Reduced ferredoxin + 2 H+ <=> L-Homocysteine + H2O + 2 Oxidized ferredoxin (R12505, EC 2.8.1.16). Catalysed by L-aspartate semialdehyde sulfurtransferase: NLA06_15430; L-aspartate semialdehyde sulfurtransferase ferredoxin: NLA06_10525.
  S-Inosyl-L-homocysteine => S-Adenosyl-L-homocysteine. S-Adenosyl-L-homocysteine + H2O <=> S-Inosyl-L-homocysteine + Ammonia (R00193, EC 3.5.4.28). Catalysed by 5-methylthioadenosine/S-adenosylhomocysteine deaminase: NLA06_00215.
  L-Homoserine => O-Acetyl-L-homoserine. Acetyl-CoA + L-Homoserine <=> CoA + O-Acetyl-L-homoserine (R01776, EC 2.3.1.31). Catalysed by homoserine O-acetyltransferase/O-succinyltransferase: NLA06_02365.
  O-Acetyl-L-homoserine => L-Homocysteine. O-Acetyl-L-homoserine + Hydrogen sulfide <=> L-Homocysteine + Acetate (R01287, EC 2.5.1.49). Catalysed by O-acetylhomoserine (thiol)-lyase: NLA06_02375.
  O-Acetyl-L-homoserine => L-Homocysteine. O-Acetyl-L-homoserine + Thiosulfate + Thioredoxin + H+ <=> L-Homocysteine + Sulfite + Thioredoxin disulfide + Acetate (R02026). Catalysed by O-acetylhomoserine (thiol)-lyase: NLA06_02375.
  2-Oxobutanoate <=> (S)-2-Aminobutanoate. (S)-2-Aminobutanoate + 2-Oxoglutarate <=> 2-Oxobutanoate + L-Glutamate (R10991, EC 2.6.1.42). Catalysed by branched-chain amino acid aminotransferase: NLA06_08805, NLA06_11980, NLA06_12030.
  L-Cysteine <=> Pyruvate. L-Cysteine + H2O <=> Hydrogen sulfide + Pyruvate + Ammonia (R00782, EC 4.4.1.13). Catalysed by cysteine-S-conjugate beta-lyase: metC.
  3-Sulfino-L-alanine => 3-Sulfinylpyruvate. 3-Sulfino-L-alanine + 2-Oxoglutarate <=> 3-Sulfinylpyruvate + L-Glutamate (R02619, EC 2.6.1.1). Catalysed by aspartate aminotransferase: NLA06_14900; aspartate aminotransferase: NLA06_16405.
  L-Cysteine <=> Mercaptopyruvate. L-Cysteine + 2-Oxoglutarate <=> Mercaptopyruvate + Glutamate (R00896, EC 2.6.1.1). Catalysed by aspartate aminotransferase: NLA06_14900; aspartate aminotransferase: NLA06_16405.
  L-Cysteate <=> 3-Sulfopyruvate. L-Cysteate + 2-Oxoglutarate <=> 3-Sulfopyruvate + L-Glutamate (R02433, EC 2.6.1.1). Catalysed by aspartate aminotransferase: NLA06_14900; aspartate aminotransferase: NLA06_16405.
  D-Cysteine => Pyruvate. D-Cysteine + H2O <=> Hydrogen sulfide + Ammonia + Pyruvate (R01874, EC 4.4.1.15). Catalysed by D-cysteine desulfhydrase: NLA06_10440.
  L-Cystine => Thiocysteine. L-Cystine + H2O <=> Pyruvate + Ammonia + Thiocysteine (R02408, EC 4.4.1.13). Catalysed by cysteine-S-conjugate beta-lyase: metC.
  L-Serine => Dehydroalanine. L-Serine <=> Dehydroalanine + H2O (R00590, EC 4.3.1.17). Catalysed by L-serine dehydratase: NLA06_04860.
  O-Phospho-L-serine => L-Cysteine. O-Phospho-L-serine + Hydrogen sulfide <=> L-Cysteine + Orthophosphate (R07274, EC 2.5.1.47). Catalysed by cysteine synthase: cysK.

Modules complete in this genome:
  Cysteine biosynthesis, serine => cysteine (M00021)
